One subsystem of Psteckii (Penicillium-GEMs), a genome-scale metabolic model of Penicillium steckii: 3 reactions and 1 gene.
The model file names no subsystems; reactions are grouped by the subsystem or pathway that their identifiers have in BiGG, VMH, KEGG or MetaCyc, so a group may be only a fragment of its pathway.

- XLXG xyloglucan oligosaccharide + H2O -> D-galactopyranose + XXXG xyloglucan oligosaccharide in the CCO-CYTOSOL. xyloglucan XLXG oligosaccharide beta-galactosidase, encoded by PENSP13T00000001991.
- XLLG xyloglucan oligosaccharide + 2 H2O -> 2 D-galactopyranose + XXXG xyloglucan oligosaccharide in the CCO-CYTOSOL. xyloglucan XLLG oligosaccharide beta-galactosidase, encoded by PENSP13T00000001991.
- H2O + XXLG xyloglucan oligosaccharide -> XXXG xyloglucan oligosaccharide + D-galactopyranose in the CCO-CYTOSOL. xyloglucan XXLG oligosaccharide beta-galactosidase, encoded by PENSP13T00000001991.

Subsystem: xyloglucan degradation II (exoglucanase)